phospholipid remodeling (phosphatidate, yeast)

Organism: Zea mays
Source: CornCyc table of 20230103 (computationally predicted pathway/genome database)

Reaction steps:
1. 1-oleoyl-sn-glycerol 3-phosphate + oleoyl-CoA => bisoleoyl phosphatidate + coenzyme A (EC 2.3.1.51; RXN-15043)
   enzyme: 1-acylglycerol-3-phosphate O-acyltransferase, encoded by Zm00001eb292040, Zm00001eb220920, Zm00001eb166180, Zm00001eb151440, Zm00001eb115270, Zm00001eb102970
   follows step 2
2. bisoleoyl phosphatidate + H2O => 1-oleoyl-sn-glycerol 3-phosphate + oleate + H+ (EC 3.1.1.4; RXN-15068)
   no enzyme is linked to this step in the database

Genes (6): Zm00001eb292040, Zm00001eb220920, Zm00001eb166180, Zm00001eb151440, Zm00001eb115270, Zm00001eb102970

Identifier: PWY-7417
Pathway class: Phospholipid Biosynthesis
Linked pathways: bisoleoyl phosphatidate -> superpathway phosphatidate biosynthesis (yeast) -> diacylglycerol and triacylglycerol biosynthesis
Evidence in the reference record: experimental
References: PMID 22345606, 14321173, 31173, 14413818, 17726007, 16339082, 20332534, 22090344, 19608739, 7871882, 16135509, 16267052, 20016004, 8408076, 1767529

Summary (from the reference record of this pathway):
The homeostasis of glycerophospholipids constitutes an indispensable element for buildup, maintenance and component dynamics of cell membranes in all organisms. The many different phospholipid molecular species found in yeast basically vary in their composition of fatty acids esterified to the sn-1 and sn-2 position of a phosphorylated glycerol and a head group which can either be a choline, ethanolamine, L-serine, myo-inositol or the one phospholipid without a head group, i.e. phosphatidate (for example 1-18:1-2-18:1-phosphatidylethanolamine) [PMID 14321173, 22345606]. After the de novo synthesis of phospholipids in the Kennedy pathway (see diacylglycerol and triacylglycerol biosynthesis, phosphatidylcholine biosynthesis I) glycerophospholipids can be degraded (see triacylglycerol degradation, phospholipids degradation) and remodeled (this pathway; see also phospholipid remodeling (phosphatidylethanolamine) and phospholipid remodeling (phosphatidate, yeast)). The latter has been proposed by William E.M. Lands [PMID 14413818] who describes in the eponymous 'Lands cycle' a de-acylation-re-acylation process of phospholipids typically characterized by saturated acyl chains at the sn-1 and unsaturated acyl chains at the sn-2 position [PMID 7871882].

This remodeling process starts with the de-acylation at the sn-2 position of phospholipids catalyzed by phospholipases (e.g. phospholipase A2) generating the corresponding lyso-phospholipids. The resulting lyso-phospholipids represent the substrates for acyl-CoA dependent lyso-phospholipid acyltransferases or phospholipid transacylases which can re-acylate the sn-2 position. Generally, the Lands cycle constitutes an exchange of fatty acids at the sn-2 position which is an substantial factor in the maintenance of the homeostasis of phospholipids [PMID 17010666]. This de- and re-acylation process translates into many physiological functions, for example increasing membrane fluidity through a higher percentage of unsaturated acyl chains, re-esterification of exogenous lyso-phospholipids [PMID 17726007], buffering excess toxic fatty acids [PMID 22090344, 19608739] and maintenance of the intrinsic membrane curvature necessary to preserve membrane integrity [PMID 16339082, 31173].

Phosphatidate (PA) is a central metabolite for the biosynthesis of major phospholipids such as phosphatidylcholine (PC), phosphatidylethanolamine (PE), phosphatidylserine (PS) and phosphatidylinositol (PI) because they are synthesized through the metabolization of PA via the CDP-diacylglycerol pathway (see CDP-diacylglycerol biosynthesis I) [PMID 20332534]. It is not unexpected therefore that many of the lyso-phospholipid acyltransferases accept lyso-phosphatidate, e.g. 1-oleoyl-sn-glycerol 3-phosphate as substrate and re-esterify it to the corresponding phosphatidate molecular species, e.g. bisoleoyl phosphatidate with varying efficiency. Besides the triacylglycerol lipases TGL4p [PMID 16135509, 16267052, 20332534] and TGL5p [PMID 16135509, 20016004] which also demonstrated oleoyl-CoA:lysophosphatidate acyltransferase (LPAT) activity the major LPATs in Saccharomyces cerevisiae are SLC1p [PMID 8408076, 1767529] and LOA1p [PMID 22090344] which have both a dual location at the endoplasmatic reticulum and lipid droplets in the yeast cell. The reverse reaction, i.e. deacylation of phosphatidate by a phospholipase A2 activity as shown for TGL4p is possible but remains to be shown.
